Type II secretion/Type IV pili in Tenuifilum thalassicum 38H-str

Genome GCF_013265555.1 (Bacteroidota); 1 of 27 orthologous groups present.

- PilF, Type IV pilus assembly pilotin PilF, contains TPR repeats (COG3063): FHG85_RS01410 (WP_173072495.1, 420 aa), FHG85_RS12780 (WP_173076529.1, 762 aa), FHG85_RS13125 (WP_173076662.1, 740 aa)
Not found in this genome: EpsS (COG6003), FimT (COG4970), GspC (COG3031), GspD (COG1450), GspE (COG2804), GspF (COG1459), GspL (COG4972), GspM (COG3166), GspN (COG6001), GspO (COG1989), GspO (COG2165), GspS (COG6002), ComE (COG4796), PulJ (COG4795), PilO (COG3167), FimV (COG3170), PilA (COG4969), PilE (COG4968), PilJ (COG6004), PilT (COG2805), PilV (COG4967), PilW (COG4966), PilX (COG4726), PilY1 (COG3419), PilX2 (COG6006), PilY2 (COG6005)
